Non-homologous end-joining - Bacillus rugosus
KEGG pathway bry03450
Organism: Bacillus rugosus (Prokaryotes > Bacteria > Bacilli > Bacillus)
Projected from a reference pathway through KEGG orthologs, so not all of it need apply to this organism.
Class: Genetic Information Processing > Replication and repair

[Genes]
  M0696_07335: Ku protein [K10979]
  M0696_07330: DNA ligase D [K01971; EC 6.5.1.1]
